Glycosylphosphatidylinositol (GPI)-anchor biosynthesis - Agaricus bisporus var. burnettii JB137-S8
KEGG pathway abp00563
Organism: Agaricus bisporus var. burnettii JB137-S8 (Eukaryotes > Fungi > Basidiomycetes > Agaricomycetes)
Genes are placed on KEGG's reference pathway by orthology. The organism may not use every step.
Class: Metabolism > Glycan biosynthesis and metabolism

## GPI-anchor biosynthesis, core oligosaccharide (module M00065, partly present)
1) 1-Phosphatidyl-D-myo-inositol => (GlcNAc)1 (Ino-P)1. UDP-N-acetyl-D-glucosamine + 1-Phosphatidyl-D-myo-inositol <=> UDP + G00143 (R05916, EC 2.4.1.198). Catalysed by phosphatidylinositol N-acetylglucosaminyltransferase subunit A: AGABI1DRAFT_78057 (AGABI1DRAFT78057); phosphatidylinositol N-acetylglucosaminyltransferase subunit H: AGABI1DRAFT_33856 (AGABI1DRAFT33856); phosphatidylinositol N-acetylglucosaminyltransferase subunit C: AGABI1DRAFT_110469 (AGABI1DRAFT110469); phosphatidylinositol N-acetylglucosaminyltransferase subunit Q: AGABI1DRAFT_132963 (AGABI1DRAFT132963); phosphatidylinositol N-acetylglucosaminyltransferase subunit P: AGABI1DRAFT_78184 (AGABI1DRAFT78184).
2) (GlcNAc)1 (Ino-P)1 => (GlcN)1 (Ino-P)1. G00143 + H2O <=> G00144 + Acetate (R05917, EC 3.5.1.89). Catalysed by N-acetylglucosaminylphosphatidylinositol deacetylase: AGABI1DRAFT_118528 (AGABI1DRAFT118528).
3) (GlcN)1 (Ino-P)1 => (GlcN)1 (Ino(acyl)-P)1. G00144 + Palmitoyl-CoA <=> G00145 + CoA (R05918, EC 2.3.-.-). Catalysed by glucosaminylphosphatidylinositol acyltransferase: AGABI1DRAFT_75828 (AGABI1DRAFT75828).
4) (GlcN)1 (Ino(acyl)-P)1 => (GlcN)1 (Ino(acyl)-P)1 (Man)1. Dolichyl phosphate D-mannose + G00145 <=> Dolichyl phosphate + G00146 (R05919, EC 2.4.1.-). Catalysed by GPI mannosyltransferase 1 subunit M: AGABI1DRAFT_118057 (AGABI1DRAFT118057); GPI mannosyltransferase 1 subunit X: AGABI1DRAFT_130996 (AGABI1DRAFT130996).
5) (GlcN)1 (Ino(acyl)-P)1 (Man)1 <=> (GlcN)1 (Ino(acyl)-P)1 (Man)2. G00146 + Dolichyl phosphate D-mannose <=> G13128 + Dolichyl phosphate (R12350, EC 2.4.1.-). Catalysed by GPI mannosyltransferase 2: AGABI1DRAFT_71435 (AGABI1DRAFT71435).
6) (GlcN)1 (Ino(acyl)-P)1 (Man)2 <=> (GlcN)1 (Ino(acyl)-P)1 (Man)2 (EtN)1 (P)1. G13128 + Phosphatidylethanolamine <=> G00148 + 1,2-Diacyl-sn-glycerol (R12351, EC 2.7.-.-). Catalysed by GPI ethanolamine phosphate transferase 1: AGABI1DRAFT_127451 (AGABI1DRAFT127451).
7) (GlcN)1 (Ino(acyl)-P)1 (Man)2 (EtN)1 (P)1 => (GlcN)1 (Ino(acyl)-P)1 (Man)3 (EtN)1 (P)1. Dolichyl phosphate D-mannose + G00148 <=> Dolichyl phosphate + G00149 (R05922, EC 2.4.1.-). Catalysed by GPI mannosyltransferase 3: AGABI1DRAFT_33905 (AGABI1DRAFT33905).
8) (GlcN)1 (Ino(acyl)-P)1 (Man)3 (EtN)1 (P)1 => (GlcN)1 (Ino(acyl)-P)1 (Man)3 (EtN)2 (P)2. Phosphatidylethanolamine + G00149 <=> 1,2-Diacyl-sn-glycerol + G13044 (R08107, EC 2.7.-.-). Catalysed by GPI ethanolamine phosphate transferase 2/3 subunit F: AGABI1DRAFT_107508 (AGABI1DRAFT107508); GPI ethanolamine phosphate transferase 3 subunit O: AGABI1DRAFT_131414 (AGABI1DRAFT131414).
9) (GlcN)1 (Ino(acyl)-P)1 (Man)3 (EtN)2 (P)2 => (GlcN)1 (Ino(acyl)-P)1 (Man)3 (EtN)3 (P)3. Phosphatidylethanolamine + G13044 <=> 1,2-Diacyl-sn-glycerol + G13152 (R12702, EC 2.7.-.-). Catalysed by GPI ethanolamine phosphate transferase 2/3 subunit F: AGABI1DRAFT_107508.

## GPI-anchor remodeling (module M00983, partly present)
1) C22970 => C22971. C22970 + H2O <=> C22971 + Hexadecanoic acid (R13398, EC 3.-.-.-). Catalysed by GPI inositol-deacylase: AGABI1DRAFT_119980 (AGABI1DRAFT119980).
2) C22971 => C22963. C22971 + H2O <=> C22963 + Ethanolamine phosphate (R13399, EC 3.1.-.-). Catalysed by ethanolamine phosphate phosphodiesterase: AGABI1DRAFT_112773 (AGABI1DRAFT112773), AGABI1DRAFT_119597 (AGABI1DRAFT119597).
3) C22963 => C22964. C22963 + H2O <=> C22964 + Unsaturated fatty acid (R13394, EC 3.1.1.-). Catalysed by post-GPI attachment to proteins factor 3: AGABI1DRAFT_111661 (AGABI1DRAFT111661).
4) C22964 => C22965. Reaction R13396. No gene is listed for this step.

## Further reactions
- (GlcN)1 (Ino(acyl)-P)1 (Man)4 (EtN)1 (P)1 + Phosphatidylethanolamine => (GlcN)1 (Ino(acyl)-P)1 (Man)4 (EtN)2 (P)2. Phosphatidylethanolamine + G00140 <=> 1,2-Diacyl-sn-glycerol + G00141 (R05923, EC 2.7.-.-). Catalysed by GPI ethanolamine phosphate transferase 2/3 subunit F: AGABI1DRAFT_107508; GPI ethanolamine phosphate transferase 3 subunit O: AGABI1DRAFT_131414.
- (GlcN)1 (Ino(acyl)-P)1 (Man)4 (EtN)2 (P)2 + Phosphatidylethanolamine => (GlcN)1 (Ino(acyl)-P)1 (Man)4 (EtN)3 (P)3. Phosphatidylethanolamine + G00141 <=> 1,2-Diacyl-sn-glycerol + G00151 (R05924, EC 2.7.-.-). Catalysed by GPI ethanolamine phosphate transferase 2/3 subunit F: AGABI1DRAFT_107508.
- C22972 => Hexadecanoic acid + C22966. C22972 + H2O <=> C22966 + Hexadecanoic acid (R12687, EC 3.-.-.-). Catalysed by GPI inositol-deacylase: AGABI1DRAFT_119980.
- C22966 => C22967. C22966 + H2O <=> C22967 + Unsaturated fatty acid (R13395, EC 3.1.1.-). Catalysed by post-GPI attachment to proteins factor 3: AGABI1DRAFT_111661.
- Cerotoyl-CoA + C22967 => C22968. C22967 + Cerotoyl-CoA <=> C22968 + CoA (R13397). Catalysed by membrane-bound O-acyltransferase GUP1_2: AGABI1DRAFT_121631 (AGABI1DRAFT121631).

## Other genes on the map
- AGABI1DRAFT_52781 (AGABI1DRAFT52781): hypothetical protein [K05289]
- AGABI1DRAFT_72099 (AGABI1DRAFT72099): hypothetical protein [K05290]
- AGABI1DRAFT_108623 (AGABI1DRAFT108623): hypothetical protein [K05291]
- AGABI1DRAFT_132184 (AGABI1DRAFT132184): hypothetical protein [K05292]
- AGABI1DRAFT_119202 (AGABI1DRAFT119202): hypothetical protein [K05293]
- AGABI1DRAFT_61179 (AGABI1DRAFT61179): hypothetical protein [K27881]
